GDI2: predicted functional interactions
Reactome functional interaction network. Organism: Homo sapiens.

GDI2 has a predicted functional interaction (classifier score) with ARF6 (0.88), ATG3 (0.89), BCAP31 (0.88), GDI1 (0.93), HSPA1A (0.89), HSPA8 (0.90), PRKCE (0.89), PRKCZ (0.89), RAB11A (0.94), RAB11B (0.92), RAB1B (0.92), RAB22A (0.91), RAB25 (0.92), RAB3D (0.89), RAB5B (0.92), RAB5C (0.93), RAB6B (0.92), RAB6C (0.89), RAB8B (0.94).